A KEGG organism pathway
Organism: Defluviitoga tunisiensis (Prokaryotes > Bacteria > Thermotogota > Defluviitoga)
Derived from the reference map by orthology, which does not show that the pathway is active here.

Reaction sequence 1:
1. Acetyl-CoA <=> Acetyl phosphate. Acetyl-CoA + Orthophosphate <=> CoA + Acetyl phosphate (R00230, EC 2.3.1.8). Catalysed by phosphate acetyltransferase: pta (DTL3_1573); putative phosphotransacetylase: pduL (DTL3_0787).
2. Acetyl phosphate <=> Acetate. ATP + Acetate <=> ADP + Acetyl phosphate (R00315, EC 2.7.2.1). Catalysed by acetate kinase: ackA (DTL3_0486).

Further reactions:
- (S)-Methylmalonyl-CoA => (R)-Methylmalonyl-CoA. (R)-Methylmalonyl-CoA <=> (S)-Methylmalonyl-CoA (R02765, EC 5.1.99.1). Catalysed by methylmalonyl-CoA/ethylmalonyl-CoA epimerase: DTL3_0599.
- (R)-Methylmalonyl-CoA <=> Succinyl-CoA (R00833, EC 5.4.99.2). Catalysed by methylmalonyl-CoA mutase, N-terminal domain: Mut (DTL3_0596); methylmalonyl-CoA mutase, C-terminal domain: DTL3_0597.
- Fumarate <=> (S)-Malate. (S)-Malate <=> Fumarate + H2O (R01082, EC 4.2.1.2). Catalysed by fumarate hydratase subunit alpha: DTL3_0327; fumarate hydratase subunit beta: DTL3_0326.
- Acetyl-CoA => Pyruvate. 2 Reduced ferredoxin + Acetyl-CoA + CO2 + 2 H+ <=> 2 Oxidized ferredoxin + Pyruvate + CoA (R01196, EC 1.2.7.1, 1.2.7.11). Catalysed by pyruvate ferredoxin oxidoreductase alpha subunit: porA (DTL3_0628); pyruvate ferredoxin oxidoreductase beta subunit: porB (DTL3_0627); pyruvate ferredoxin oxidoreductase delta subunit: DTL3_0629; pyruvate ferredoxin oxidoreductase gamma subunit: porC (DTL3_0630); 2-oxoglutarate/2-oxoacid ferredoxin oxidoreductase subunit alpha: DTL3_1174, korA (DTL3_1243), vorB (DTL3_1569); 2-oxoglutarate/2-oxoacid ferredoxin oxidoreductase subunit beta: korB (DTL3_0268), DTL3_1175, vorA (DTL3_1568).
- Pyruvate => Phosphoenolpyruvate. ATP + Pyruvate + Orthophosphate <=> AMP + Phosphoenolpyruvate + Diphosphate (R00206, EC 2.7.9.1). Catalysed by pyruvate, orthophosphate dikinase: ppdK (DTL3_0401).
- Succinyl-CoA => 2-Oxoglutarate. 2 Reduced ferredoxin + Succinyl-CoA + CO2 + 2 H+ <=> 2 Oxidized ferredoxin + 2-Oxoglutarate + CoA (R01197, EC 1.2.7.11, 1.2.7.3). Catalysed by 2-oxoglutarate/2-oxoacid ferredoxin oxidoreductase subunit alpha: DTL3_1174, korA, vorB; 2-oxoglutarate/2-oxoacid ferredoxin oxidoreductase subunit beta: korB, DTL3_1175, vorA; 2-oxoglutarate ferredoxin oxidoreductase subunit delta: DTL3_1242, DTL3_1570; 2-oxoglutarate ferredoxin oxidoreductase subunit gamma: DTL3_0269, DTL3_1567.
- Formate + Tetrahydrofolate => 10-Formyltetrahydrofolate. Tetrahydrofolate + Formate + ATP <=> ADP + Orthophosphate + 10-Formyltetrahydrofolate (R00943, EC 6.3.4.3). Catalysed by formate--tetrahydrofolate ligase: fhs (DTL3_1432).
- 10-Formyltetrahydrofolate => 5,10-Methenyltetrahydrofolate. 5,10-Methenyltetrahydrofolate + H2O <=> 10-Formyltetrahydrofolate + H+ (R01655, EC 3.5.4.9). Catalysed by methylenetetrahydrofolate dehydrogenase (NADP+) / methenyltetrahydrofolate cyclohydrolase: folD (DTL3_1433); methenyltetrahydrofolate cyclohydrolase: DTL3_0530.
- 5,10-Methenyltetrahydrofolate => 5,10-Methylenetetrahydrofolate. 5,10-Methylenetetrahydrofolate + NADP+ <=> 5,10-Methenyltetrahydrofolate + NADPH (R01220, EC 1.5.1.5). Catalysed by methylenetetrahydrofolate dehydrogenase (NADP+) / methenyltetrahydrofolate cyclohydrolase: folD.
- 5,10-Methylenetetrahydrofolate => 5-Methyltetrahydrofolate. 5-Methyltetrahydrofolate + NAD+ <=> 5,10-Methylenetetrahydrofolate + NADH + H+ (R07168, EC 1.5.1.54). Catalysed by methylenetetrahydrofolate reductase (NADH): DTL3_0400.

Compounds on the reference map, across all species:
CO2; Pyruvate; Acetyl-CoA; 2-Oxoglutarate; Acetate; Oxaloacetate; Succinate; Glyoxylate; Formate; Phosphoenolpyruvate; Malonyl-CoA; Succinyl-CoA; Propanoyl-CoA; Tetrahydrofolate; Fumarate; 5,10-Methylenetetrahydrofolate; (S)-Malate; Citrate; 3-Oxopropanoate; Acetyl phosphate; Succinate semialdehyde; 10-Formyltetrahydrofolate; CO; HCO3-; Isocitrate; Acetoacetyl-CoA; cis-Aconitate; 5-Methyltetrahydrofolate; 5,10-Methenyltetrahydrofolate; (3S)-Citryl-CoA; (S)-Methylmalonyl-CoA; Crotonoyl-CoA; Propenoyl-CoA; 4-Hydroxybutanoic acid; (3S)-Citramalyl-CoA; 3-Hydroxypropanoate; (S)-3-Hydroxybutanoyl-CoA; (R)-Methylmalonyl-CoA; L-Malyl-CoA; 3-Hydroxypropionyl-CoA; L-erythro-3-Methylmalyl-CoA; 2-Methylfumaryl-CoA; 4-Hydroxybutyryl-CoA; 3-Methylfumaryl-CoA

This pathway is Carbon fixation pathways in prokaryotes - Defluviitoga tunisiensis.
KEGG pathway dtn00720
Class: Metabolism > Energy metabolism

Carbon fixation is an important pathway for autotrophs living in various environments. Plants and cyanobacteria fix CO2 as organic compounds using solar energy mainly by the reductive pentose phosphate cycle (also called Calvin cycle, Calvin-Benson cycle, or Calvin-Benson-Bassham cycle). There are, at least, five additional carbon fixation pathways known to exist in autotrophic bacteria and archaea, which differ in reducing compounds, energy source, and oxygen sensitivity of enzymes. (i) The reductive citric acid cycle (Arnon-Buchanan cycle) is found in microaerophiles and anaerobes, such as green sulfur bacteria. In one complete turn of this cycle, four molecules of CO2 are fixed by the enzymes that are sensitive to oxygen, resulting in the production of one molecule of oxaloacetate, which is itself an intermediate of the cycle. (ii) The reductive acetyl-CoA pathway (Wood-Ljungdahl pathway) is found in strictly anaerobic bacteria and archaea (Proteobacteria, Planctomycetes, Spirochaetes, and Euryarchaeota), some of which are methane-forming. A bifunctional enzyme, carbon monoxide dehydrogenase/acetyl-CoA synthase, catalyzes the reactions from CO2 to CO and from CO2 to a methyl group, and then to generate acetyl-CoA. (iii) The 3-hydroxypropionate bicycle is found in some green non-sulphur bacteria of the family Chloroflexaceae. In one complete turn of this bicycle, three molecules of bicarbonate are converted into one molecule of pyruvate. In addition, this bicycle provides the secondary benefit of useful intermediates for biosynthesis: acetyl-CoA, glyoxylate, and succinyl-CoA. (iv) The hydroxypropionate-hydroxybutyrate cycle is found in aerobic Crenarchaeota, Acidianus, Metallosphaera, and Sulfolobales. Some of the intermediates and the carboxylation reactions are the same as in the 3-hydroxypropionate bicycle. One complete turn of this cycle generates two molecules of acetyl-CoA, one of which is reutilized in the the cycle and the other is removed for cell material biosynthesis. (v) The dicarboxylate-hydroxybutyrate cycle was named after its intermediates: succinate (a kind of dicarboxylate) and hydroxybutyrate. This cycle has been found only in Ignicoccus hospitals, a strictly anaerobic hyperthermophilic archaea. Recent genome study suggests that this cycle may exist in Desulfurococcales (to which Ignicoccus belongs) and Thermoproteales (a taxon close to the origin of archaea). The first half of the cycle, from acetyl-CoA to succinate-CoA, corresponds to the reductive citric acid cycle and the latter half of the cycle, from succinate-CoA to two molecules of acetyl-CoA, corresponds to the hydroxypropionate-hydroxybutyrate cycle.

Modules complete in this genome:
- Phosphate acetyltransferase-acetate kinase pathway, acetyl-CoA => acetate (M00579)

Related pathways:
- Carbon fixation by Calvin cycle
